Gut microbiome atlas model msp_0395: Selenocompound metabolism
Organism: Brachyspira sp. CAG:700 (metagenomic species pangenome msp_0395)
5 reactions.
The model file names no subsystems; reactions are grouped by the subsystem or pathway that their identifiers have in BiGG, VMH, KEGG or MetaCyc, so a group may be only a fragment of its pathway.

1. ATP:sulfate adenylyltransferase, EC 2.7.7.4
   ATP + Selenate <=> PPi + Adenylylselenate  (cytosol)

2. Selenocystathionine L-homocysteine-lyase (deaminating), EC 4.4.1.8
   H2O + Selenocystathionine => NH3 + Pyruvate + Selenohomocysteine  (cytosol)

3. Hydrogen selenide:NADP+ oxidoreductase, EC 1.8.1.-
   3 NADPH + 3 H+ + Selenite => 3 H2O + 3 NADP + Selenide  (cytosol)

4. ATP:selenide, water phosphotransferase, EC 2.7.9.3
   H2O + ATP + Selenide <=> Phosphate + AMP + 2 H+ + Selenophosphate  (cytosol)

5. selenocysteine synthase, EC 2.9.1.1
   2 H+ + Selenophosphate + L-Seryl-tRNA(Sec) <=> Phosphate + L-Selenocysteinyl-tRNA(Sec)  (cytosol)